EMBL GEMs Nitrosococcus halophilus Nc 4: Carbohydrates and related molecules
Organism: Nitrosococcus halophilus Nc 4
4 reactions and 4 genes.
The model file names no subsystems; reactions are grouped by the subsystem or pathway that their identifiers have in BiGG, VMH, KEGG or MetaCyc, so a group may be only a fragment of its pathway.

1. Aldehyde dehydrogenase  propanal  NAD (ALDD3)
   H2O + Nicotinamide adenine dinucleotide + Propanal → 2 H+ + Nicotinamide adenine dinucleotide - reduced + Propionate (n-C3:0)  (cytosol)
   Genes: WP_013032769.1 or WP_013034365.1

2. Glyoxalate carboligase (GLXCBL), EC 4.1.1.47
   2 Glyoxylate + H+ → CO2 + 2 Hydroxy 3 oxopropanoate  (cytosol)

3. 2 hydroxy 3 oxopropionate reductase  NAD (HOXPRx), EC 1.1.1, 1.1.1.60
   (R)-Glycerate + Nicotinamide adenine dinucleotide ⇌ H+ + Nicotinamide adenine dinucleotide - reduced + 2 Hydroxy 3 oxopropanoate  (cytosol)
   Genes: WP_013032856.1

4. Methyl cis aconitase (MCA)
   2-Methylcitrate ⇌ Methylisocitrate  (cytosol)
   Genes: WP_013032261.1